D-alanine biosynthesis in Streptomyces violaceusniger Tu 4113

Class: Amino-acid biosynthesis. Proteins placed by automatic annotation (unreviewed entries).

Sub-pathway: D-alanine from L-alanine
Step 1 of 1: alanine racemase (EC 5.1.1.1). Genes: Strvi_0921 (G2PD33)
  L-alanine = D-alanine [RHEA:20249]
